23S rRNA modification in Paucilactobacillus oligofermentans DSM 15707

Genome GCF_900015005.1 (Bacilli); 5 of 12 orthologous groups present.

- RlmH, 23S rRNA pseudoU1915 N3-methylase RlmH (COG1576; EC 2.1.1.177): LACOL_RS00135 (WP_057890205.1, 159 aa)
- RlmL, 23S rRNA G2445 N2-methylase RlmL (COG0116; EC 2.1.1.173): LACOL_RS04620 (WP_057890584.1, 376 aa)
- RluA, 23S rRNA- or tRNA-specific pseudouridine synthase RluA (COG0564; EC 5.4.99.28;EC 5.4.99.29): LACOL_RS01670 (WP_057889914.1, 304 aa), LACOL_RS02260 (WP_057889803.1, 293 aa), LACOL_RS04660 (WP_057890576.1, 304 aa), LACOL_RS06080 (WP_057890315.1, 295 aa)
- MrnC, 23S rRNA maturation mini-RNase III (COG1939; EC 3.1.26.-): LACOL_RS07410 (WP_057889212.1, 134 aa)
- YhaM, 23S rRNA maturation 3'-5' exoribonuclease YhaM (COG3481): LACOL_RS03665 (WP_235804070.1, 307 aa)
Not found in this genome: RlmE (COG0293), RlmF (COG3129), RlmJ (COG2961), RlmK (COG1092), RlmM (COG2933), RlmN (COG0820), RlhA (COG0826)
